Organism: Methanolacinia petrolearia DSM 11571, genome GCF_000147875.1 (Euryarchaeota); 2 of 8 orthologous groups of one pathway present.

- RpiA, Ribose 5-phosphate isomerase A (COG0120; EC 5.3.1.6): MPET_RS03910 (WP_013328720.1, 228 aa)
  aldehydo-D-ribose 5-phosphate = D-ribulose 5-phosphate
- TalB, Transaldolase (COG0176; EC 2.2.1.2): MPET_RS07025 (WP_013329321.1, 214 aa)
  D-sedoheptulose 7-phosphate + D-glyceraldehyde 3-phosphate = D-erythrose 4-phosphate + beta-D-fructose 6-phosphate
Not found in this genome: Zwf (COG0364), Pgl (COG0363), Gnd (COG0362), Rpe (COG0036), RpiB (COG0698), TktA (COG0021)

Pathway or system: Pentose phosphate pathway.
